Organism: Rattus norvegicus (translated from human by orthology)

Regulation collected from pathway and interaction resources:
- Cdx1 induces transcription of [this gene product] [CytReg, ExTRI; PMID 16517733]
- Cdx2 induces transcription of [this gene product] [CytReg; PMID 16517733]

Target: Ccl25
Identifier: A6KQ79